Mannan Metabolism in Glycomyces harbinensis CGMCC 4 3516
Subsystem of EMBL GEMs Glycomyces harbinensis CGMCC 4 3516, a genome-scale metabolic model of Glycomyces harbinensis CGMCC 4 3516. It holds 3 reactions and 1 gene.
The model file names no subsystems; reactions are grouped by the subsystem or pathway that their identifiers have in BiGG, VMH, KEGG or MetaCyc, so a group may be only a fragment of its pathway.

- H2O + Mannotetraose → D-Mannose + Mannotriose (beta-1,4) in the cytosol. Mannase, encoded by WP_091030957.1.
- H2O + Mannotriose (beta-1,4) → D-Mannose + Mannobiose (beta-1,4) in the cytosol. Mannase, encoded by WP_091030957.1.
- H2O + Mannobiose (beta-1,4) → 2 D-Mannose in the cytosol. Mannase, encoded by WP_091030957.1.